D-galactose 6-phosphate degradation in Melissococcus plutonius ATCC 35311

Class: Carbohydrate metabolism. Proteins placed by automatic annotation (unreviewed entries).

Sub-pathway: D-tagatose 6-phosphate from D-galactose 6-phosphate
Step 1 of 1: galactose-6-phosphate isomerase (EC 5.3.1.26). Genes: lacA (MPTP_0366, F3Y8M2)
  aldehydo-D-galactose 6-phosphate = keto-D-tagatose 6-phosphate [RHEA:13033]
